Organism: Erigeron canadensis
Source: MapMan bin assignment (PLAZA 5.0)

Genes assigned to this bin (1):
- ECA246G0449

MapMan bin: Photosynthesis > photophosphorylation > chlororespiration > NADH dehydrogenase-like (NDH) complex > electron donor-binding subcomplex E > component NdhS
Identifier: 1.1.8.1.5.1
Parent bin: Photosynthesis > photophosphorylation > chlororespiration > NADH dehydrogenase-like (NDH) complex > electron donor-binding subcomplex E
